A KEGG organism pathway
Organism: Mustela nigripes (black-footed ferret) (Eukaryotes > Animals > Mammals > Carnivora)
Genes are placed on KEGG's reference pathway by orthology. The organism may not use every step.

Interactions and regulation (reference wiring, genes placed by orthology)
* UDP-N-acetyl-alpha-D-glucosamine activates CAMK2D group (CAMK2D, CAMK2B, CAMK2G, CAMK2A), TNNI3 and PLN.
* UDP-N-acetyl-alpha-D-glucosamine inhibits SP1.
* CAMK2D group activates RYR2.
* SP1 indirectly activates ATP2A3/ATP2A2/ATP2A1.
* PRKCB indirectly activates NFKB1/RELA.
* NFKB1/RELA induces expression of MMP2/MMP9, COL1A1/COL1A2/COL3A1 and TGFB1/TGFB2/TGFB3.
* NFKB1/RELA indirectly activates AGT, REN and CMA1.
* [Protein]-N(epsilon)-(carboxymethyl)lysine/[Protein]-N(epsilon)-(carboxyethyl)lysine/[Protein]-pyrraline indirectly activates NFKB1/RELA.
* [Protein]-N(epsilon)-(carboxymethyl)lysine/[Protein]-N(epsilon)-(carboxyethyl)lysine/[Protein]-pyrraline activates AGER.
* AGER indirectly activates MAPK14 group (MAPK14, MAPK13, MAPK11, MAPK12), the complex of CYBB + 132006021 [CYBA] + NCF1 + NCF2 + RAC1/RAC2 + NCF4, NFKB1/RELA and MAPK10/MAPK8/MAPK9.
* REN activates Angiotensin I.
* Hydrogen peroxide/Superoxide indirectly activates NFKB1/RELA.
* CMA1 activates Angiotensin II.
* AGTR1 indirectly activates the complex of CYBB + 132006021 [CYBA] + NCF1 + NCF2 + RAC1/RAC2 + NCF4.
* Fatty acid activates PPARA.
* PPARA induces expression of CPT1B, PDK2/PDK3/PDK4 and CD36.
* INS activates INSR.
* INSR activates IRS1 by phosphorylation.
* IRS1 has lost its interaction with PIK3CD group (PIK3CD, PIK3CB, PIK3CA, PIK3R3, PIK3R2, PIK3R1).
* PIK3CD group has lost its interaction with Phosphatidylinositol-3,4,5-trisphosphate.
* Phosphatidylinositol-3,4,5-trisphosphate activates AKT1/AKT2/AKT3.
* AKT1/AKT2/AKT3 indirectly activates MTOR.
* AKT1/AKT2/AKT3 activates TBC1D4 by phosphorylation.
* AKT1/AKT2/AKT3 has lost its interaction with GSK3B.
* GSK3B inhibits GYS1/GYS2 by phosphorylation.
* GYS1/GYS2 activates Starch.
* PTEN inhibits Phosphatidylinositol-3,4,5-trisphosphate by dephosphorylation.
* N-Acylsphingosine activates PRKCA/PRKCD, PTPA, PPP1CA/PPP1CB/PPP1CC, CTSD and PRKCZ.
* PRKCA/PRKCD inhibits IRS1 by phosphorylation.
* PDK2/PDK3/PDK4 inhibits PDHA1/PDHA2/PDHB.
* Hydrogen peroxide activates VDAC1 group (VDAC1, VDAC2, VDAC3, SLC25A4, SLC25A6, SLC25A5, SLC25A31, PPIF, 131998822 [VDAC1], 132017710 [VDAC3]).
* Hydrogen peroxide/Superoxide indirectly activates PRKCA/PRKCB/PRKCG.
* PRKCA/PRKCB/PRKCG indirectly inhibits NOS3.
* NOS3 activates Nitric oxide.
* UDP-N-acetyl-alpha-D-glucosamine inhibits NOS3.
* PARP1 inhibits GAPDH group (GAPDH, 131999615 [GAPDH], 132004394 [GAPDH], 132005741 [GAPDH], 132010488 [GAPDH], 132017492 [GAPDH]).
* TGFB1/TGFB2/TGFB3 activates TGFBR1/TGFBR2.
* TGFBR1/TGFBR2 activates SMAD2/SMAD3.
* SMAD2/SMAD3 induces expression of TGFB1/TGFB2/TGFB3, COL1A1/COL1A2/COL3A1 and MMP2/MMP9.
* ACE/132003318 [ACE] activates Angiotensin II.
* Angiotensin II activates AGTR1.
* AGTR1 indirectly activates PLCB2 group (PLCB2, PLCB3, PLCB4, PLCB1).
* D-Glucose indirectly activates PRKCB.
* PRKCB indirectly activates TGFB1/TGFB2/TGFB3, COL1A1/COL1A2/COL3A1 and MMP2/MMP9.
* Diacylglycerol activates PLCB2 group and PRKCB.
* D-Glucose indirectly inhibits G6PD.
* G6PD has lost its interaction with NADPH.
* GSR has lost its interaction with Glutathione.

Genes
* G6PD (132006828): glucose-6-phosphate 1-dehydrogenase isoform X1 [K00036; EC 1.1.1.49, 1.1.1.363]
* 131999615: glyceraldehyde-3-phosphate dehydrogenase-like [K00134; EC 1.2.1.12]
* 132004394: glyceraldehyde-3-phosphate dehydrogenase-like [K00134; EC 1.2.1.12]
* 132005741: glyceraldehyde-3-phosphate dehydrogenase-like [K00134; EC 1.2.1.12]
* 132010488: glyceraldehyde-3-phosphate dehydrogenase-like [K00134; EC 1.2.1.12]
* 132017492: glyceraldehyde-3-phosphate dehydrogenase-like [K00134; EC 1.2.1.12]
* GAPDH (132019929): glyceraldehyde-3-phosphate dehydrogenase [K00134; EC 1.2.1.12]
* PDHA1 (132007546): pyruvate dehydrogenase E1 component subunit alpha, somatic form, mitochondrial [K00161; EC 1.2.4.1]
* PDHA2 (132026417): pyruvate dehydrogenase E1 component subunit alpha, testis-specific form, mitochondrial [K00161; EC 1.2.4.1]
* PDHB (132011454): pyruvate dehydrogenase E1 component subunit beta, mitochondrial [K00162; EC 1.2.4.1]
* SDHA (132028167): succinate dehydrogenase [ubiquinone] flavoprotein subunit, mitochondrial isoform X1 [K00234; EC 1.3.5.1]
* SDHB (132001647): succinate dehydrogenase [ubiquinone] iron-sulfur subunit, mitochondrial [K00235; EC 1.3.5.1]
* 132010576: succinate dehydrogenase (ubiquinone) cytochrome b560 subunit [K00236]
* SDHC (132025753): succinate dehydrogenase (ubiquinone) cytochrome b560 subunit [K00236]
* SDHD (132028395): succinate dehydrogenase (ubiquinone) membrane anchor subunit [K00237]
* GSR (132006349): glutathione reductase, mitochondrial [K00383; EC 1.8.1.7]
* 132004841: cytochrome b-c1 complex subunit Rieske, mitochondrial [K00411; EC 7.1.1.8]
* CYTB (20466150): ubiquinol-cytochrome c reductase cytochrome b subunit [K00412]
* 132011289: ubiquinol-cytochrome c reductase core subunit 1 [K00414]
* 132026800: cytochrome b-c1 complex subunit 2, mitochondrial [K00415]
* 132000819: ubiquinol-cytochrome c reductase subunit 6 [K00416]
* 132022652: cytochrome b-c1 complex subunit 7-like [K00417]
* 132026194: cytochrome b-c1 complex subunit 7-like [K00417]
* 132028508: ubiquinol-cytochrome c reductase subunit 8 [K00418]
* 132023847: ubiquinol-cytochrome c reductase subunit 9 [K00419]
* 132010723: ubiquinol-cytochrome c reductase subunit 10 [K00420]
* GYS1 (132006113): glycogen [starch] synthase, muscle isoform X1 [K00693; EC 2.4.1.11]
* GYS2 (132019576): glycogen [starch] synthase, liver isoform X1 [K00693; EC 2.4.1.11]
* GFPT1 (132021486): glutamine--fructose-6-phosphate aminotransferase [isomerizing] 1 [K00820; EC 2.6.1.16]
* GFPT2 (132027430): glutamine--fructose-6-phosphate aminotransferase [isomerizing] 2 [K00820; EC 2.6.1.16]
* PDK2 (132004047): pyruvate dehydrogenase kinase, isozyme 2 isoform X1 [K00898; EC 2.7.11.2]
* PDK3 (132007600): pyruvate dehydrogenase kinase, isozyme 3 [K00898; EC 2.7.11.2]
* PDK4 (132015930): pyruvate dehydrogenase kinase, isozyme 4 [K00898; EC 2.7.11.2]
* PIK3CD (132001008): phosphatidylinositol 4,5-bisphosphate 3-kinase catalytic subunit delta isoform isoform X1 [K00922; EC 2.7.1.153]
* PIK3CB (132010495): LOW QUALITY PROTEIN: phosphatidylinositol 4,5-bisphosphate 3-kinase catalytic subunit beta isoform [K00922; EC 2.7.1.153]
* PIK3CA (132012033): phosphatidylinositol 4,5-bisphosphate 3-kinase catalytic subunit alpha isoform [K00922; EC 2.7.1.153]
* PTEN (132016218): phosphatidylinositol 3,4,5-trisphosphate 3-phosphatase and dual-specificity protein phosphatase PTEN [K01110; EC 3.1.3.16, 3.1.3.48, 3.1.3.67]
* 132003318: angiotensin-converting enzyme-like protein Ace3 [K01283; EC 3.4.15.1]
* ACE (132004477): angiotensin-converting enzyme isoform X1 [K01283; EC 3.4.15.1]
* CMA1 (131998757): chymase [K01329; EC 3.4.21.39]
* CTSD (132016741): cathepsin D [K01379; EC 3.4.23.5]
* REN (132026166): renin [K01380; EC 3.4.23.15]
* MMP2 (132004844): 72 kDa type IV collagenase [K01398; EC 3.4.24.24]
* MMP9 (132021985): matrix metalloproteinase-9 isoform X1 [K01403; EC 3.4.24.35]
* ATP8 (20466142): F-type H+-transporting ATPase subunit 8 [K02125]
* ATP6 (20466143): F-type H+-transporting ATPase subunit a [K02126]
* ATP5PB (132001294): F-type H+-transporting ATPase subunit b [K02127]
* ATP5MC1 (132003615): F-type H+-transporting ATPase subunit c [K02128]
* 132010269: F-type H+-transporting ATPase subunit c [K02128]
* ATP5MC3 (132013852): F-type H+-transporting ATPase subunit c [K02128]
* ATP5MC2 (132019739): F-type H+-transporting ATPase subunit c [K02128]
* 132022671: F-type H+-transporting ATPase subunit c [K02128]
* ATP5PF (132012325): F-type H+-transporting ATPase subunit 6 [K02131]
* ATP5F1A (132023597): F-type H+-transporting ATPase subunit alpha [K02132]
* ATP5F1B (132019813): ATP synthase subunit beta, mitochondrial [K02133; EC 7.1.2.2]
* ATP5F1D (132010700): F-type H+-transporting ATPase subunit delta [K02134]
* 132009055: ATP synthase subunit epsilon, mitochondrial-like [K02135]
* ATP5F1C (132020043): F-type H+-transporting ATPase subunit gamma [K02136]
* ATP5PO (132010324): F-type H+-transporting ATPase subunit O [K02137]
* ATP5PD (132003958): ATP synthase subunit d, mitochondrial [K02138]
* COX1 (20466140): cytochrome c oxidase subunit I [K02256; EC 7.1.1.9]
* COX2 (20466141): cytochrome c oxidase subunit 2 [K02261]
* COX3 (20466144): cytochrome c oxidase subunit 3 [K02262]
* 131999160: cytochrome c oxidase subunit 5a [K02264]
* 132022582: cytochrome c oxidase subunit 5b [K02265]
* 132017314: cytochrome c oxidase subunit 6A1, mitochondrial-like [K02266]
* 132027171: cytochrome c oxidase subunit 6A2, mitochondrial isoform X1 [K02266]
* 132002282: cytochrome c oxidase subunit 6B1 [K02267]
* 132004913: cytochrome c oxidase subunit 6B2 isoform X1 [K02267]
* 132014531: cytochrome c oxidase subunit 6B1-like [K02267]
* 132020824: cytochrome c oxidase subunit 6c [K02268]
* 132018239: cytochrome c oxidase subunit 7A2, mitochondrial [K02270]
* NFKB1 (132001757): nuclear factor NF-kappa-B p105 subunit isoform X1 [K02580]
* PIK3R3 (132000809): phosphatidylinositol 3-kinase regulatory subunit gamma isoform X1 [K02649]
* PIK3R2 (132011173): phosphatidylinositol 3-kinase regulatory subunit beta [K02649]
* PIK3R1 (132028693): phosphatidylinositol 3-kinase regulatory subunit alpha isoform X1 [K02649]
* PRKCA (132003742): protein kinase C alpha type [K02677; EC 2.7.11.13]
* GSK3B (132012195): glycogen synthase kinase-3 beta isoform X1 [K03083; EC 2.7.11.26]
* ND1 (20466151): NADH dehydrogenase subunit 1 [K03878; EC 7.1.1.2]
* ND2 (20466139): NADH dehydrogenase subunit 2 [K03879; EC 7.1.1.2]
* ND3 (20466145): NADH dehydrogenase subunit 3 [K03880; EC 7.1.1.2]
* ND4 (20466147): NADH dehydrogenase subunit 4 [K03881; EC 7.1.1.2]
* ND4L (20466146): NADH dehydrogenase subunit 4L [K03882; EC 7.1.1.2]
* ND5 (20466148): NADH dehydrogenase subunit 5 [K03883; EC 7.1.1.2]
* 132008773: NADH-ubiquinone oxidoreductase chain 6-like [K03884; EC 7.1.1.2]
* ND6 (20466149): NADH dehydrogenase subunit 6 [K03884; EC 7.1.1.2]
* NDUFS1 (132013486): NADH-ubiquinone oxidoreductase 75 kDa subunit, mitochondrial [K03934; EC 7.1.1.2]
* NDUFS2 (132025757): NADH dehydrogenase [ubiquinone] iron-sulfur protein 2, mitochondrial [K03935; EC 7.1.1.2]
* 132008277: NADH dehydrogenase [ubiquinone] iron-sulfur protein 3, mitochondrial [K03936; EC 7.1.1.2]
* 132008523: NADH dehydrogenase [ubiquinone] iron-sulfur protein 3, mitochondrial [K03936; EC 7.1.1.2]
* NDUFS4 (132028302): NADH dehydrogenase (ubiquinone) Fe-S protein 4 [K03937]
* NDUFS5 (132001646): NADH dehydrogenase (ubiquinone) Fe-S protein 5 [K03938]
* NDUFS6 (132028187): NADH dehydrogenase (ubiquinone) Fe-S protein 6 [K03939]
* NDUFS7 (132010707): NADH dehydrogenase [ubiquinone] iron-sulfur protein 7, mitochondrial [K03940; EC 7.1.1.2]
* NDUFS8 (132017762): NADH dehydrogenase [ubiquinone] iron-sulfur protein 8, mitochondrial isoform X1 [K03941; EC 7.1.1.2]
* NDUFV1 (132017779): NADH dehydrogenase [ubiquinone] flavoprotein 1, mitochondrial [K03942; EC 7.1.1.2]
* NDUFV2 (132023481): NADH dehydrogenase [ubiquinone] flavoprotein 2, mitochondrial [K03943; EC 7.1.1.2]
* NDUFV3 (132012433): NADH dehydrogenase (ubiquinone) flavoprotein 3 [K03944]
* 132022144: NADH dehydrogenase [ubiquinone] 1 alpha subcomplex subunit 1-like [K03945]
* NDUFA2 (132028595): NADH dehydrogenase (ubiquinone) 1 alpha subcomplex subunit 2 [K03946]
* NDUFA3 (132005061): NADH dehydrogenase (ubiquinone) 1 alpha subcomplex subunit 3 [K03947]
* 132027946: NADH dehydrogenase (ubiquinone) 1 alpha subcomplex subunit 3 [K03947]
* 132013090: NADH dehydrogenase (ubiquinone) 1 alpha subcomplex subunit 4 [K03948]
* COXFA4 (132015062): NADH dehydrogenase (ubiquinone) 1 alpha subcomplex subunit 4 [K03948]
* COXFA4L2 (132019829): NADH dehydrogenase (ubiquinone) 1 alpha subcomplex subunit 4 [K03948]
* 132029216: NADH dehydrogenase (ubiquinone) 1 alpha subcomplex subunit 4 [K03948]
* NDUFA5 (132015749): NADH dehydrogenase (ubiquinone) 1 alpha subcomplex subunit 5 [K03949]
* NDUFA6 (132019163): NADH dehydrogenase (ubiquinone) 1 alpha subcomplex subunit 6 [K03950]
* NDUFA7 (132010885): NADH dehydrogenase (ubiquinone) 1 alpha subcomplex subunit 7 [K03951]
* NDUFA8 (132024452): NADH dehydrogenase (ubiquinone) 1 alpha subcomplex subunit 8 [K03952]
* NDUFA9 (132020399): NADH dehydrogenase (ubiquinone) 1 alpha subcomplex subunit 9 [K03953]
* NDUFA10 (132013701): NADH dehydrogenase (ubiquinone) 1 alpha subcomplex subunit 10 [K03954]
* 132017459: NADH dehydrogenase (ubiquinone) 1 alpha/beta subcomplex 1, acyl-carrier protein [K03955]
* NDUFAB1 (132026827): NADH dehydrogenase (ubiquinone) 1 alpha/beta subcomplex 1, acyl-carrier protein [K03955]
* NDUFA11 (132010849): NADH dehydrogenase (ubiquinone) 1 alpha subcomplex subunit 11 [K03956]
* 132009946: NADH dehydrogenase (ubiquinone) 1 beta subcomplex subunit 1 [K03957]
* NDUFB3 (132013446): NADH dehydrogenase (ubiquinone) 1 beta subcomplex subunit 3 [K03959]
* 132015243: NADH dehydrogenase (ubiquinone) 1 beta subcomplex subunit 3 [K03959]
* 132009600: NADH dehydrogenase [ubiquinone] 1 beta subcomplex subunit 4-like [K03960]
* NDUFB5 (132012028): NADH dehydrogenase (ubiquinone) 1 beta subcomplex subunit 5 [K03961]
* NDUFB6 (132024676): NADH dehydrogenase (ubiquinone) 1 beta subcomplex subunit 6 [K03962]
* NDUFB7 (132011089): NADH dehydrogenase (ubiquinone) 1 beta subcomplex subunit 7 [K03963]
* NDUFB8 (132016703): NADH dehydrogenase (ubiquinone) 1 beta subcomplex subunit 8 [K03964]
* NDUFB9 (132014291): NADH dehydrogenase (ubiquinone) 1 beta subcomplex subunit 9 [K03965]
* NDUFB10 (132027032): NADH dehydrogenase (ubiquinone) 1 beta subcomplex subunit 10 [K03966]
* NDUFC1 (132014760): NADH dehydrogenase (ubiquinone) 1 subunit C1 [K03967]
* NDUFC2 (132024750): NADH dehydrogenase (ubiquinone) 1 subunit C2 [K03968]
* AGTR1 (132012148): type-1 angiotensin II receptor [K04166]
* TGFBR2 (132011733): TGF-beta receptor type-2 isoform X1 [K04388; EC 2.7.11.30]
* RAC1 (132026481): ras-related C3 botulinum toxin substrate 1 isoform X1 [K04392]
* MAPK10 (132001060): mitogen-activated protein kinase 10 isoform X1 [K04440; EC 2.7.11.24]
* MAPK8 (132016577): mitogen-activated protein kinase 8 isoform X1 [K04440; EC 2.7.11.24]
* MAPK9 (132027429): mitogen-activated protein kinase 9 isoform X1 [K04440; EC 2.7.11.24]
* MAPK14 (132017920): mitogen-activated protein kinase 14 isoform X1 [K04441; EC 2.7.11.24]
* MAPK13 (132017921): mitogen-activated protein kinase 13 isoform X1 [K04441; EC 2.7.11.24]
* MAPK11 (132019083): mitogen-activated protein kinase 11 [K04441; EC 2.7.11.24]
* MAPK12 (132019085): mitogen-activated protein kinase 12 isoform X1 [K04441; EC 2.7.11.24]
* AKT1 (132000311): RAC-alpha serine/threonine-protein kinase [K04456; EC 2.7.11.1]
* AKT2 (132005674): RAC-beta serine/threonine-protein kinase isoform X1 [K04456; EC 2.7.11.1]
* AKT3 (132025379): RAC-gamma serine/threonine-protein kinase [K04456; EC 2.7.11.1]
* SMAD2 (132023610): mothers against decapentaplegic homolog 2 [K04500]
* CAMK2D (132002521): calcium/calmodulin-dependent protein kinase type II subunit delta isoform X1 [K04515; EC 2.7.11.17]
* CAMK2B (132016071): calcium/calmodulin-dependent protein kinase type II subunit beta isoform X1 [K04515; EC 2.7.11.17]
* CAMK2G (132016520): calcium/calmodulin-dependent protein kinase type II subunit gamma isoform X1 [K04515; EC 2.7.11.17]
* CAMK2A (132028323): calcium/calmodulin-dependent protein kinase type II subunit alpha isoform X1 [K04515; EC 2.7.11.17]
* INS (132016807): insulin isoform X1 [K04526]
* INSR (132010913): insulin receptor isoform X1 [K04527; EC 2.7.10.1]
* TGFBR1 (132024567): TGF-beta receptor type-1 isoform X1 [K04674; EC 2.7.11.30]
* SP1 (132019731): transcription factor Sp1 [K04684]
* RELA (132018657): transcription factor p65 [K04735]
* RYR2 (132016195): ryanodine receptor 2 isoform X1 [K04962]
* PLN (132017334): cardiac phospholamban [K05852]
* ATP2A3 (132003946): sarcoplasmic/endoplasmic reticulum calcium ATPase 3 isoform X1 [K05853; EC 7.2.2.10]
* ATP2A2 (132023139): sarcoplasmic/endoplasmic reticulum calcium ATPase 2 [K05853; EC 7.2.2.10]
* ATP2A1 (132026779): sarcoplasmic/endoplasmic reticulum calcium ATPase 1 isoform X1 [K05853; EC 7.2.2.10]
* PLCB2 (131999626): 1-phosphatidylinositol 4,5-bisphosphate phosphodiesterase beta-2 isoform X1 [K05858; EC 3.1.4.11]
* PLCB3 (132019538): 1-phosphatidylinositol 4,5-bisphosphate phosphodiesterase beta-3 [K05858; EC 3.1.4.11]
* PLCB4 (132021732): 1-phosphatidylinositol 4,5-bisphosphate phosphodiesterase beta-4 isoform X1 [K05858; EC 3.1.4.11]
* PLCB1 (132021734): 1-phosphatidylinositol 4,5-bisphosphate phosphodiesterase beta-1 isoform X1 [K05858; EC 3.1.4.11]
* 131998822: voltage-dependent anion-selective channel protein 1-like [K05862]
* VDAC1 (132028515): voltage-dependent anion-selective channel protein 1 isoform X1 [K05862]
* SLC25A4 (132006375): ADP/ATP translocase 1 [K05863]
* SLC25A6 (132007616): ADP/ATP translocase 3 [K05863]
* SLC25A5 (132007730): ADP/ATP translocase 2 [K05863]
* SLC25A31 (132014518): ADP/ATP translocase 4 isoform X1 [K05863]
* PRKCD (132011420): protein kinase C delta type isoform X1 [K06068; EC 2.7.11.13]
* COL1A1 (132003979): collagen alpha-1(I) chain [K06236]
* COL1A2 (132015941): collagen alpha-2(I) chain [K06236]
* CD36 (132015992): platelet glycoprotein 4 [K06259]
* PPP1CA (132017911): serine/threonine-protein phosphatase PP1-alpha catalytic subunit [K06269; EC 3.1.3.16]
* PPP1CB (132021249): serine/threonine-protein phosphatase PP1-beta catalytic subunit [K06269; EC 3.1.3.16]
* PPP1CC (132023151): serine/threonine-protein phosphatase PP1-gamma catalytic subunit [K06269; EC 3.1.3.16]
* SLC2A4 (132003514): solute carrier family 2, facilitated glucose transporter member 4 [K07191]
* MTOR (132001170): serine/threonine-protein kinase mTOR [K07203; EC 2.7.11.1]
* PPARA (132019116): peroxisome proliferator-activated receptor alpha isoform X1 [K07294]
* SLC2A1 (132000707): solute carrier family 2, facilitated glucose transporter member 1 [K07299]
* RAC2 (132019253): ras-related C3 botulinum toxin substrate 2 [K07860]
* 132006021: cytochrome b-245, alpha polypeptide [K08009]
* NCF2 (132025451): neutrophil cytosolic factor 2 [K08010]
* NCF1 (132026644): neutrophil cytosolic factor 1 [K08011]
* NCF4 (132020469): neutrophil cytosolic factor 4 [K08012]
* CPT2 (132000891): carnitine O-palmitoyltransferase 2, mitochondrial isoform X1 [K08766; EC 2.3.1.21]
* PPIF (132016544): peptidyl-prolyl cis-trans isomerase F, mitochondrial isoform X1 [K09565; EC 5.2.1.8]
* AGT (132016189): angiotensinogen [K09821]
* NDUFB11 (132007595): NADH dehydrogenase (ubiquinone) 1 beta subcomplex subunit 11 [K11351]
* NDUFA12 (132019357): NADH dehydrogenase (ubiquinone) 1 alpha subcomplex subunit 12 [K11352]
* NDUFA13 (132011225): NADH dehydrogenase (ubiquinone) 1 alpha subcomplex subunit 13 [K11353]
* TNNI3 (132005525): troponin I, cardiac muscle [K12044]
* NOS3 (132015570): nitric oxide synthase 3 isoform X1 [K13242; EC 1.14.13.39]
* TGFB1 (132005078): transforming growth factor beta-1 proprotein isoform X1 [K13375]
* TGFB2 (132025704): transforming growth factor beta-2 proprotein isoform X1 [K13376]
* TGFB3 (132000151): transforming growth factor beta-3 proprotein [K13377]
* VDAC2 (132016531): LOW QUALITY PROTEIN: voltage-dependent anion-selective channel protein 2 [K15040]
* VDAC3 (132006612): voltage-dependent anion-selective channel protein 3 isoform X1 [K15041]
* 132017710: voltage-dependent anion-selective channel protein 3-like [K15041]
* IRS1 (132013605): insulin receptor substrate 1 [K16172]
* PTPA (132024347): serine/threonine-protein phosphatase 2A activator [K17605]
* TBC1D4 (132002763): TBC1 domain family member 4 [K17902]
* PRKCZ (132001225): protein kinase C zeta type isoform X1 [K18952; EC 2.7.11.13]
* CPT1B (132019068): carnitine O-palmitoyltransferase 1, muscle isoform [K19523; EC 2.3.1.21]
* PRKCB (132026832): protein kinase C beta type isoform X1 [K19662; EC 2.7.11.13]
* PRKCG (132004993): protein kinase C gamma type [K19663; EC 2.7.11.13]
* COL3A1 (132013377): collagen type III alpha [K19720]
* AGER (132017838): receptor for advanced glycosylation end products [K19722]
* CYBB (132006792): NADPH oxidase 2 [K21421; EC 1.-.-.-]
* MPC1L (132007157): mitochondrial pyruvate carrier 1 [K22138]
* MPC1 (132018457): mitochondrial pyruvate carrier 1 [K22138]
* MPC2 (132025318): mitochondrial pyruvate carrier 2 [K22139]
* SMAD3 (131999550): mothers against decapentaplegic homolog 3 [K23605]
* PARP1 (132025510): poly [ADP-ribose] polymerase 1 [K24070; EC 2.4.2.30]

Name of this pathway: Diabetic cardiomyopathy - Mustela nigripes (black-footed ferret)
KEGG pathway mnp05415
Class: Human Diseases > Cardiovascular disease
